Pathway: beta-Lactam resistance - Paenibacillus algicola
KEGG pathway palo01501
Organism: Paenibacillus algicola (Prokaryotes > Bacteria > Bacilli > Paenibacillus)
Projected from a reference pathway through KEGG orthologs, so not all of it need apply to this organism.
Class: Human Diseases > Drug resistance: antimicrobial

[Interactions and regulation (reference wiring, genes placed by orthology)]
beta-Lactam antibiotics inhibits E6C60_1619 [mrcA] and E6C60_1974 [pbp2A].
beta-Lactam antibiotics indirectly activates E6C60_1506 [oppA] group (E6C60_1506 [oppA], E6C60_1507 [oppB], E6C60_1508 [oppC], E6C60_1509 [oppD], E6C60_1510 [oppF]).
E6C60_1506 [oppA] group indirectly activates E6C60_0225 [nagZ]/E6C60_2324 [nagZ].

[Genes]
E6C60_0225: Beta-N-acetylhexosaminidase [K01207; EC 3.2.1.52]
E6C60_2324: glycoside hydrolase family 3 domain protein [K01207; EC 3.2.1.52]
E6C60_1506: putative periplasmic oligopeptide-binding protein [K15580]
E6C60_1507: binding-protein-dependent transport systems inner membrane component [K15581]
E6C60_1508: inner membrane component of binding-protein-dependent transport system [K15582]
E6C60_1509: oligopeptide/dipeptide ABC transporter, ATPase subunit [K15583]
E6C60_1510: ABC transporter related protein [K10823]
E6C60_1619: glycosyl transferase family protein [K05366; EC 2.4.99.28, 3.4.16.4]
E6C60_1974: penicillin-binding protein, 1A family [K12555; EC 2.4.99.28, 3.4.16.4]
